Organism: Colletotrichum fructicola Nara gc5. Proteins placed by automatic annotation (unreviewed entries).

Other members. Genes: CGGC5_v002350 (L2G9J3)

Pathway: L-alanine degradation via transaminase pathway (amino-acid degradation) in Colletotrichum fructicola Nara gc5.
